A KEGG organism pathway
Organism: Streptomyces tubbatahanensis (Prokaryotes > Bacteria > Actinomycetota > Streptomyces)
The steps and any description are KEGG's general ones. This genome's genes are matched to them by orthology.

## Reaction sequence 1 (genes listed for only part of it)
1. Sulfur-carrier protein => Adenylyl-[sulfur-carrier protein]. Reaction R07459. No gene is listed for this step.
2. Adenylyl-[sulfur-carrier protein] => Thiocarboxy-[sulfur-carrier protein]. [Enzyme]-S-sulfanylcysteine + Adenylyl-[sulfur-carrier protein] + Reduced acceptor <=> AMP + Thiocarboxy-[sulfur-carrier protein] + [Enzyme]-cysteine + Acceptor (R07461, EC 2.8.1.4). Catalysed by tRNA uracil 4-sulfurtransferase: thiI (MMF93_30095).
3. New starting compound: Glycine => Iminoglycine. Glycine + Oxygen <=> Iminoglycine + Hydrogen peroxide (R07463, EC 1.4.3.19). Catalysed by glycine oxidase: thiO (MMF93_08650).
4. 1-Deoxy-D-xylulose 5-phosphate + Iminoglycine + Thiocarboxy-[sulfur-carrier protein] => 2-[(2R,5Z)-2-Carboxy-4-methylthiazol-5(2H)-ylidene]ethyl phosphate. 1-Deoxy-D-xylulose 5-phosphate + Iminoglycine + Thiocarboxy-[sulfur-carrier protein] <=> 2-[(2R,5Z)-2-Carboxy-4-methylthiazol-5(2H)-ylidene]ethyl phosphate + Sulfur-carrier protein + 2 H2O (R10247, EC 2.8.1.10). Catalysed by thiazole synthase: MMF93_08660.
5. 2-[(2R,5Z)-2-Carboxy-4-methylthiazol-5(2H)-ylidene]ethyl phosphate => 2-(2-Carboxy-4-methylthiazol-5-yl)ethyl phosphate. Reaction R09977. No gene is listed for this step.
6. New starting compound: Aminoimidazole ribotide => 4-Amino-2-methyl-5-(phosphooxymethyl)pyrimidine. Aminoimidazole ribotide + S-Adenosyl-L-methionine <=> 4-Amino-2-methyl-5-(phosphooxymethyl)pyrimidine + 5'-Deoxyadenosine + L-Methionine + Formate + CO (R03472, EC 4.1.99.17). Catalysed by phosphomethylpyrimidine synthase: thiC (MMF93_16415).
7. 4-Amino-2-methyl-5-(phosphooxymethyl)pyrimidine => 4-Amino-5-hydroxymethyl-2-methylpyrimidine diphosphate. ATP + 4-Amino-2-methyl-5-(phosphooxymethyl)pyrimidine <=> ADP + 4-Amino-5-hydroxymethyl-2-methylpyrimidine diphosphate (R04509, EC 2.7.4.7). Catalysed by hydroxymethylpyrimidine/phosphomethylpyrimidine kinase: thiD (MMF93_24295).
8. 4-Amino-5-hydroxymethyl-2-methylpyrimidine diphosphate + 2-(2-Carboxy-4-methylthiazol-5-yl)ethyl phosphate => Thiamin monophosphate. 4-Amino-5-hydroxymethyl-2-methylpyrimidine diphosphate + 2-(2-Carboxy-4-methylthiazol-5-yl)ethyl phosphate <=> Thiamin monophosphate + Diphosphate + CO2 (R10712, EC 2.5.1.3). Catalysed by thiamine-phosphate pyrophosphorylase: thiE (MMF93_08635).
9. Thiamin monophosphate => Thiamin diphosphate. ATP + Thiamin monophosphate <=> ADP + Thiamin diphosphate (R00617, EC 2.7.4.16). Catalysed by thiamine-monophosphate kinase: MMF93_24290.

## Reaction sequence 2 (genes listed for only part of it)
1. 5-(2-Hydroxyethyl)-4-methylthiazole => 4-Methyl-5-(2-phosphooxyethyl)thiazole. Reaction R04448. No gene is listed for this step.
2. New starting compound: 4-Amino-5-hydroxymethyl-2-methylpyrimidine => 4-Amino-2-methyl-5-(phosphooxymethyl)pyrimidine. ATP + 4-Amino-5-hydroxymethyl-2-methylpyrimidine <=> ADP + 4-Amino-2-methyl-5-(phosphooxymethyl)pyrimidine (R03471, EC 2.7.1.49). Catalysed by hydroxymethylpyrimidine/phosphomethylpyrimidine kinase: thiD.
3. 4-Amino-2-methyl-5-(phosphooxymethyl)pyrimidine => 4-Amino-5-hydroxymethyl-2-methylpyrimidine diphosphate. Reaction R04509 (thiD), as in step 7 of reaction sequence 1.
4. 4-Amino-5-hydroxymethyl-2-methylpyrimidine diphosphate + 4-Methyl-5-(2-phosphooxyethyl)thiazole => Thiamin monophosphate. 4-Amino-5-hydroxymethyl-2-methylpyrimidine diphosphate + 4-Methyl-5-(2-phosphooxyethyl)thiazole <=> Diphosphate + Thiamin monophosphate (R03223, EC 2.5.1.3). Catalysed by thiamine-phosphate pyrophosphorylase: thiE.

## Further reactions
- Thiamin monophosphate => Thiamine. Thiamin monophosphate + H2O <=> Thiamine + Orthophosphate (R02135, EC 3.1.3.100). Catalysed by ribosome biogenesis GTPase / thiamine phosphate phosphatase: rsgA (MMF93_22100), rsgA (MMF93_26500).
- Thiamin diphosphate => Thiamin monophosphate. Thiamin diphosphate + H2O <=> Thiamin monophosphate + Orthophosphate (R00615, EC 3.6.1.-). Catalysed by ribosome biogenesis GTPase / thiamine phosphate phosphatase: rsgA.
- Thiamin diphosphate => Thiamin triphosphate. Thiamin diphosphate + ADP <=> Thiamin triphosphate + AMP (R11319, EC 2.7.4.3). Catalysed by adenylate kinase: MMF93_19850.
- D-Glyceraldehyde 3-phosphate + Pyruvate => 1-Deoxy-D-xylulose 5-phosphate. Pyruvate + D-Glyceraldehyde 3-phosphate <=> 1-Deoxy-D-xylulose 5-phosphate + CO2 (R05636, EC 2.2.1.7). Catalysed by 1-deoxy-D-xylulose-5-phosphate synthase: dxs (MMF93_26125), MMF93_03920.
- [Enzyme]-cysteine + L-Cysteine => [Enzyme]-S-sulfanylcysteine. [Enzyme]-cysteine + L-Cysteine <=> [Enzyme]-S-sulfanylcysteine + L-Alanine (R07460, EC 2.8.1.7). Catalysed by cysteine desulfurase: MMF93_23890, MMF93_08925.

Name of this pathway: Thiamine metabolism - Streptomyces tubbatahanensis
KEGG pathway stub00730
Class: Metabolism > Metabolism of cofactors and vitamins
